A KEGG organism pathway
Organism: Chondrus crispus (carragheen) (Eukaryotes > Plants > Red algae > Florideophyceae)
Genes are placed on KEGG's reference pathway by orthology. The organism may not use every step.
Only part of this genome's gene assignments is listed here.

## Reactions
* O-1-Alk-1-enyl-2-acyl-sn-glycero-3-phosphoethanolamine => 1-(1-Alkenyl)-sn-glycero-3-phosphoethanolamine. O-1-Alk-1-enyl-2-acyl-sn-glycero-3-phosphoethanolamine + H2O <=> 1-(1-Alkenyl)-sn-glycero-3-phosphoethanolamine + Carboxylate (R07379, EC 3.1.1.4). Catalysed by TAG lipase / steryl ester hydrolase / phospholipase A2 / LPA acyltransferase: CHC_T00000853001.
* O-1-Alk-1-enyl-2-acyl-sn-glycero-3-phosphoethanolamine => 2-Acyl-1-(1-alkenyl)-sn-glycero-3-phosphate. O-1-Alk-1-enyl-2-acyl-sn-glycero-3-phosphoethanolamine + H2O <=> 2-Acyl-1-(1-alkenyl)-sn-glycero-3-phosphate + Ethanolamine (R07385, EC 3.1.4.4). Catalysed by phospholipase D1/2: CHC_T00005313001, CHC_T00010222001.
* 1-Organyl-2-lyso-sn-glycero-3-phosphocholine => 2-Acetyl-1-alkyl-sn-glycero-3-phosphocholine. Acetyl-CoA + 1-Organyl-2-lyso-sn-glycero-3-phosphocholine <=> CoA + 2-Acetyl-1-alkyl-sn-glycero-3-phosphocholine (R03437, EC 2.3.1.67). Catalysed by lysophosphatidylcholine acyltransferase / lyso-PAF acetyltransferase: CHC_T00002817001.
* 1-Organyl-2-lyso-sn-glycero-3-phosphocholine => 1-Radyl-2-acyl-sn-glycero-3-phosphocholine. Acyl-CoA + 1-Organyl-2-lyso-sn-glycero-3-phosphocholine <=> CoA + 1-Radyl-2-acyl-sn-glycero-3-phosphocholine (R03438, EC 2.3.1.23). Catalysed by lysophosphatidylcholine acyltransferase / lyso-PAF acetyltransferase: CHC_T00002817001.
* 1-Radyl-2-acyl-sn-glycero-3-phosphocholine => 1-Organyl-2-lyso-sn-glycero-3-phosphocholine. 1-Radyl-2-acyl-sn-glycero-3-phosphocholine + H2O <=> 1-Organyl-2-lyso-sn-glycero-3-phosphocholine + Carboxylate (R07387, EC 3.1.1.4). Catalysed by TAG lipase / steryl ester hydrolase / phospholipase A2 / LPA acyltransferase: CHC_T00000853001.

The pathway described above: Ether lipid metabolism - Chondrus crispus (carragheen)
KEGG pathway ccp00565
Class: Metabolism > Lipid metabolism
